Organism: Desulfosporosinus youngiae DSM 17734. Proteins placed by automatic annotation (unreviewed entries).

Other members. Genes: DesyoDRAFT_3246 (H5XWA8)

Pathway: hopanoid biosynthesis (secondary metabolite biosynthesis) in Desulfosporosinus youngiae DSM 17734.
